L-methionine biosynthesis via de novo pathway in Tractidigestivibacter scatoligenes

Class: Amino-acid biosynthesis. Proteins placed by automatic annotation (unreviewed entries).

Sub-pathway: L-homoserine from L-aspartate
Step 1 of 3: aspartate kinase (EC 2.7.2.4). Genes: AUL39_06030 (A0A117J4B7)
  L-aspartate + ATP = 4-phospho-L-aspartate + ADP [RHEA:23776]
Step 2 of 3: aspartate-semialdehyde dehydrogenase (EC 1.2.1.11). Genes: asd (AUL39_06025, A0A100YVP0)
  L-aspartate 4-semialdehyde + phosphate + NADP(+) = 4-phospho-L-aspartate + NADPH + H(+) [RHEA:24284]
Step 3 of 3: homoserine dehydrogenase (EC 1.1.1.3). Genes: AUL39_06035 (A0A124EGT9)
  L-homoserine + NAD(+) = L-aspartate 4-semialdehyde + NADH + H(+) [RHEA:15757]
  L-homoserine + NADP(+) = L-aspartate 4-semialdehyde + NADPH + H(+) [RHEA:15761]

Sub-pathway: L-methionine from L-homocysteine (MetH route)
Step 1 of 1: methionine synthase (EC 2.1.1.13). Genes: AUL39_02495 (A0A117J554)
  (6S)-5-methyl-5,6,7,8-tetrahydrofolate + L-homocysteine = (6S)-5,6,7,8-tetrahydrofolate + L-methionine [RHEA:11172]

Sub-pathway: O-acetyl-L-homoserine from L-homoserine
Step 1 of 1: homoserine O-acetyltransferase (EC 2.3.1.31). Genes: metAA (AUL39_00340, A0A117J4R6)
  L-homoserine + acetyl-CoA = O-acetyl-L-homoserine + CoA [RHEA:13701]
